One subsystem of Gut microbiome atlas model msp_0920, a genome-scale metabolic model of unclassified Prevotellaceae (metagenomic species pangenome msp_0920): 12 reactions.
The model file names no subsystems; reactions are grouped by the subsystem or pathway that their identifiers have in BiGG, VMH, KEGG or MetaCyc, so a group may be only a fragment of its pathway.

1. L-Glutamate:NADP+ oxidoreductase (deaminating), EC 1.4.1.3, 1.4.1.4
   NADPH + NH3 + 2-Oxoglutarate + H+ => H2O + NADP + L-Glutamate  (cytosol)

2. L-Glutamate:ammonia ligase (ADP-forming), EC 6.3.1.2
   ATP + NH3 + L-Glutamate => ADP + Phosphate + L-Glutamine + H+  (cytosol)

3. L-Glutamate:NADP+ oxidoreductase (transaminating), EC 1.4.1.13
   NADPH + 2-Oxoglutarate + L-Glutamine + H+ => NADP + 2 L-Glutamate  (cytosol)

4. L-Aspartate:2-oxoglutarate aminotransferase, EC 2.6.1.1
   2-Oxoglutarate + L-Aspartate <=> L-Glutamate + Oxaloacetate  (cytosol)

5. 4-Aminobutanoate:2-oxoglutarate aminotransferase, EC 2.6.1.19
   2-Oxoglutarate + GABA <=> L-Glutamate + 4-Oxobutanoate  (cytosol)

6. L-Glutamine amidohydrolase, EC 3.5.1.2, 3.5.1.38, 6.3.5.5
   H2O + L-Glutamine => NH3 + L-Glutamate  (cytosol)

7. L-aspartate:L-glutamine amido-ligase (AMP-forming), EC 6.3.5.4
   H2O + ATP + L-Aspartate + L-Glutamine => PPi + AMP + L-Glutamate + L-Asparagine  (cytosol)

8. L-Aspartic acid:oxygen oxidoreductase (deaminating), EC 1.4.3.2, 1.4.3.16
   H2O + O2 + L-Aspartate => NH3 + H2O2 + Oxaloacetate  (cytosol)

9. L-Alanine:NAD+ oxidoreductase (deaminating), EC 1.4.1.1
   NADH + NH3 + Pyruvate + H+ => H2O + NAD + L-Alanine  (cytosol)

10. L-Aspartate:ammonia ligase (AMP-forming), EC 6.3.1.1
   ATP + NH3 + L-Aspartate => PPi + AMP + L-Asparagine  (cytosol)

11. L-Citrulline:L-aspartate ligase (AMP-forming), EC 6.3.4.5
   ATP + L-Aspartate + Citrulline <=> PPi + AMP + L-Argininosuccinate  (cytosol)

12. N-(L-Argininosuccinate) arginie-lyase, EC 4.3.2.1
   L-Argininosuccinate => L-Arginine + Fumarate  (cytosol)

Subsystem: Alanine, aspartate and glutamate metabolism